CDP-diacylglycerol biosynthesis in Prevotella veroralis F0319

Class: Phospholipid metabolism. Proteins placed by automatic annotation (unreviewed entries).

Sub-pathway: CDP-diacylglycerol from sn-glycerol 3-phosphate
Step 3 of 3: phosphatidate cytidylyltransferase (EC 2.7.7.41). Genes: cdsA (HMPREF0973_00778, C9MME8)
  a 1,2-diacyl-sn-glycero-3-phosphate + CTP + H(+) = a CDP-1,2-diacyl-sn-glycerol + diphosphate [RHEA:16229]
